NAD(+) biosynthesis in Talaromyces amestolkiae

Class: Cofactor biosynthesis. Proteins placed by automatic annotation (unreviewed entries).

Sub-pathway: NAD(+) from nicotinamide D-ribonucleotide
Step 1 of 1: nicotinamide-nucleotide adenylyltransferase (EC 2.7.7.1). Genes: BHQ10_000136 (A0A364KKQ4), BHQ10_003078 (A0A364KU34)
  beta-nicotinamide D-ribonucleotide + ATP + H(+) = diphosphate + NAD(+) [RHEA:21360]

Sub-pathway: nicotinate D-ribonucleotide from nicotinate
Step 1 of 1: nicotinate phosphoribosyltransferase (EC 6.3.4.21). Genes: BHQ10_007210 (A0A364L5V5)
  5-phospho-alpha-D-ribose 1-diphosphate + nicotinate + ATP + H2O = nicotinate beta-D-ribonucleotide + ADP + phosphate + diphosphate [RHEA:36163]

Sub-pathway: deamido-NAD(+) from nicotinate D-ribonucleotide
Step 1 of 1: nicotinate-nucleotide adenylyltransferase (EC 2.7.7.18); nicotinamide-nucleotide adenylyltransferase (EC 2.7.7.1). Genes: BHQ10_007057 (A0A364L5F2)
  nicotinate beta-D-ribonucleotide + ATP + H(+) = deamido-NAD(+) + diphosphate [RHEA:22860]
  beta-nicotinamide D-ribonucleotide + ATP + H(+) = diphosphate + NAD(+) [RHEA:21360]

Sub-pathway: NAD(+) from deamido-NAD(+) (L-Gln route)
Step 1 of 1: NAD(+) synthase (glutamine-hydrolyzing) (EC 6.3.5.1). Genes: BHQ10_003830 (A0A364KW89)
  deamido-NAD(+) + L-glutamine + ATP + H2O = L-glutamate + AMP + diphosphate + NAD(+) + H(+) [RHEA:24384]

Sub-pathway: quinolinate from L-kynurenine
Step 1 of 3: kynurenine 3-monooxygenase (EC 1.14.13.9). Genes: BNA4 (BHQ10_005125, A0A364KZX4)
  L-kynurenine + NADPH + O2 + H(+) = 3-hydroxy-L-kynurenine + NADP(+) + H2O [RHEA:20545]
Step 2 of 3: kynureninase (EC 3.7.1.3). Genes: BNA5 (BHQ10_006563, A0A364L497)
  L-kynurenine + H2O = anthranilate + L-alanine + H(+) [RHEA:16813]
  3-hydroxy-L-kynurenine + H2O = 3-hydroxyanthranilate + L-alanine + H(+) [RHEA:25143]
Step 2 of 3: kynureninase (EC 3.7.1.3). Genes: BNA5 (BHQ10_006220, A0A364L325)
  3-hydroxy-L-kynurenine + H2O = 3-hydroxyanthranilate + L-alanine + H(+) [RHEA:25143]
  L-kynurenine + H2O = anthranilate + L-alanine + H(+) [RHEA:16813]
Step 3 of 3: 3-hydroxyanthranilate 3,4-dioxygenase (EC 1.13.11.6). Genes: BNA1 (BHQ10_008658, A0A364LA08)
  3-hydroxyanthranilate + O2 = (2Z,4Z)-2-amino-3-carboxymuconate 6-semialdehyde [RHEA:17953]

Not placed at a step:
Other members. Genes: BHQ10_009010 (A0A364LB26)
